# Lipid metabolism > lipid degradation > sphingolipid degradation > sphingosine kinase

Organism: Physcomitrium patens
Source: MapMan bin assignment (PLAZA 5.0)

Genes assigned to this bin (2):
- LOC112282916 (sphingosine kinase 1)
- LOC112287650 (sphingosine kinase 1)

Identifier: 5.7.5.3
Parent bin: Lipid metabolism > lipid degradation > sphingolipid degradation
